Glycolysis / Gluconeogenesis in Anaeromyxobacter sp. Fw109-5
Subsystem of KBase model GCF_000017505.1, a genome-scale metabolic model of Anaeromyxobacter sp. Fw109-5. It holds 19 reactions and 33 genes.
The model file names no subsystems; reactions are grouped by the subsystem or pathway that their identifiers have in BiGG, VMH, KEGG or MetaCyc, so a group may be only a fragment of its pathway.

- ATP + Pyruvate <=> ADP + Phosphoenolpyruvate + H+ in the cytosol. ATP:pyruvate 2-O-phosphotransferase (EC 2.7.1.40), encoded by ANAE109_RS22500.
- 2-Phospho-D-glycerate <=> H2O + Phosphoenolpyruvate in the cytosol. 2-phospho-D-glycerate hydro-lyase (phosphoenolpyruvate-forming) (EC 4.2.1.11), encoded by ANAE109_RS11050.
- NAD + Phosphate + Glyceraldehyde3-phosphate <=> NADH + H+ + 1,3-Bisphospho-D-glycerate in the cytosol. D-Glyceraldehyde-3-phosphate:NAD+ oxidoreductase(phosphorylating) (EC 1.2.1.12, 1.2.1.59), encoded by ANAE109_RS11665.
- ATP + 3-Phosphoglycerate <=> ADP + 1,3-Bisphospho-D-glycerate in the cytosol. ATP:3-phospho-D-glycerate 1-phosphotransferase (EC 2.7.2.3), encoded by ANAE109_RS11660.
- H2O + 1,3-Bisphospho-D-glycerate => Phosphate + H+ + 3-Phosphoglycerate in the cytosol. 3-Phospho-D-glyceroyl phosphate phosphohydrolase (EC 3.6.1.7), encoded by ANAE109_RS03770.
- 2-Phospho-D-glycerate <=> 3-Phosphoglycerate in the cytosol. 2-Phospho-D-glycerate 2,3-phosphomutase (EC 5.4.2.1, 5.4.2.11, 5.4.2.12), encoded by ANAE109_RS01310.
- Oxaloacetate + GTP => CO2 + GDP + Phosphoenolpyruvate in the cytosol. GTP:oxaloacetate carboxy-lyase (adding GTP;phosphoenolpyruvate-forming) (EC 4.1.1.32), encoded by ANAE109_RS19510.
- Glyceraldehyde3-phosphate <=> Glycerone-phosphate in the cytosol. D-glyceraldehyde-3-phosphate aldose-ketose-isomerase (EC 5.3.1.1), encoded by ANAE109_RS11655.
- ADPglucose + glycogen(n-1) <=> ADP + Glycogen in the cytosol. glycogen synthase (ADPGlc) (EC 2.4.1.21), encoded by ANAE109_RS00715.
- ATP + beta-D-Glucose <=> ADP + H+ + beta-D-Glucose 6-phosphate in the cytosol. ATP:beta-D-glucose 6-phosphotransferase (EC 2.7.1.1, 2.7.1.2), encoded by ANAE109_RS00855.
- beta-D-Glucose 6-phosphate <=> D-fructose-6-phosphate in the cytosol. beta-D-Glucose 6-phosphate ketol-isomerase (EC 5.3.1.9), encoded by ANAE109_RS10640.
- D-glucose-6-phosphate <=> beta-D-Glucose 6-phosphate in the cytosol. alpha-D-Glucose 6-phosphate ketol-isomerase (EC 5.1.3.15, 5.3.1.9), encoded by ANAE109_RS10640.
- NAD + Ethanol <=> NADH + H+ + Acetaldehyde in the cytosol. Ethanol:NAD+ oxidoreductase (EC 1.1.1.1, 1.1.1.71), encoded by ANAE109_RS16475 and ANAE109_RS13070 and ANAE109_RS19145 and ANAE109_RS15250 and ANAE109_RS21200 and ANAE109_RS16480 and ANAE109_RS14225 and ANAE109_RS15715.
- H2O + NAD + Acetaldehyde => NADH + Acetate + 2 H+ in the cytosol. Acetaldehyde:NAD+ oxidoreductase (EC 1.2.1.3, 1.2.1.5), encoded by ANAE109_RS06045.
- ATP + CoA + Acetate <=> PPi + AMP + Acetyl-CoA + H+ in the cytosol. Acetate:CoA ligase (AMP-forming) (EC 6.2.1.1), encoded by ANAE109_RS13250 and ANAE109_RS09005 and ANAE109_RS17780 and ANAE109_RS16290.
- Acetyl-CoA + Dihydrolipoamide <=> CoA + S-Acetyldihydrolipoamide in the cytosol. acetyl-CoA:enzyme N6-(dihydrolipoyl)lysine S-acetyltransferase (EC 2.3.1.12), encoded by ANAE109_RS00905 and ANAE109_RS13550 and ANAE109_RS01440 and ANAE109_RS23685 and ANAE109_RS21190.
- Lipoamide + 2-Hydroxyethyl-ThPP <=> TPP + S-Acetyldihydrolipoamide in the cytosol. 2-(alpha-Hydroxyethyl)thiamine diphosphate:lipoamide (EC 1.2.4.1), encoded by ANAE109_RS21195.
- Pyruvate + TPP + H+ => CO2 + 2-Hydroxyethyl-ThPP in the cytosol. pyruvate:thiamin diphosphate acetaldehydetransferase (decarboxylating) (EC 1.2.4.1, 2.2.1.6, 4.1.1.1), encoded by (ANAE109_RS09570 and ANAE109_RS09575) or ANAE109_RS21195.
- Glucose-1-phosphate <=> D-glucose-6-phosphate in the cytosol. alpha-D-Glucose 1-phosphate 1,6-phosphomutase (EC 5.4.2.2, 5.4.2.5), encoded by ANAE109_RS09075.